A KEGG organism pathway
Organism: Terrilactibacillus sp. S3-3 (Prokaryotes > Bacteria > Bacilli > Terrilactibacillus)
Genes are placed on KEGG's reference pathway by orthology. The organism may not use every step.
Only part of this genome's gene assignments is listed here.

Reactions
2-Oxoadipate <=> L-2-Aminoadipate. L-2-Aminoadipate + 2-Oxoglutarate <=> 2-Oxoadipate + L-Glutamate (R01939, EC 2.6.1.39). Catalysed by 2-aminoadipate transaminase: QS257_05990.
L-Aspartate 4-semialdehyde => (2S,4S)-4-Hydroxy-2,3,4,5-tetrahydrodipicolinate. L-Aspartate 4-semialdehyde + Pyruvate <=> (2S,4S)-4-Hydroxy-2,3,4,5-tetrahydrodipicolinate + H2O (R10147, EC 4.3.3.7). Catalysed by 4-hydroxy-tetrahydrodipicolinate synthase: dapA (QS257_13200).
LL-2,6-Diaminoheptanedioate <=> meso-2,6-Diaminoheptanedioate (R02735, EC 5.1.1.7). Catalysed by diaminopimelate epimerase: dapF (QS257_15715).
N-Succinyl-LL-2,6-diaminoheptanedioate => LL-2,6-Diaminoheptanedioate. N-Succinyl-LL-2,6-diaminoheptanedioate + H2O <=> Succinate + LL-2,6-Diaminoheptanedioate (R02734, EC 3.5.1.18). Catalysed by succinyl-diaminopimelate desuccinylase: QS257_04195.
UDP-N-acetylmuramoyl-L-alanyl-gamma-D-glutamyl-meso-2,6-diaminopimelate => UDP-N-acetylmuramoyl-L-alanyl-D-glutamyl-6-carboxy-L-lysyl-D-alanyl-D-alanine. ATP + UDP-N-acetylmuramoyl-L-alanyl-gamma-D-glutamyl-meso-2,6-diaminopimelate + D-Alanyl-D-alanine <=> ADP + Orthophosphate + UDP-N-acetylmuramoyl-L-alanyl-D-glutamyl-6-carboxy-L-lysyl-D-alanyl-D-alanine (R04617, EC 6.3.2.10). Catalysed by UDP-N-acetylmuramoyl-tripeptide--D-alanyl-D-alanine ligase: murF (QS257_14010).

This pathway is Lysine biosynthesis - Terrilactibacillus sp. S3-3.
KEGG pathway tei00300
Class: Metabolism > Amino acid metabolism
